Phosphatidylethanolamine biosynthesis in Candidatus Symbiobacter mobilis CR

Class: Phospholipid metabolism. Proteins placed by automatic annotation (unreviewed entries).

Sub-pathway: phosphatidylethanolamine from CDP-diacylglycerol
Step 2 of 2: phosphatidylserine decarboxylase (EC 4.1.1.65). Genes: psd (Cenrod_0144, U5N4L4)
  a 1,2-diacyl-sn-glycero-3-phospho-L-serine + H(+) = a 1,2-diacyl-sn-glycero-3-phosphoethanolamine + CO2 [RHEA:20828]
